Organism: Dioscorea dumetorum
Source: MapMan bin assignment (PLAZA 5.0)

Genes assigned to this bin (3):
- DDU191G0007
- DDU193G0004
- DDU274G0569

MapMan bin: Cell cycle organisation > mitosis and meiosis > meiotic recombination > DNA strand exchange > HOP2-MND1 presynaptic filament stabilization complex > component HOP2
Identifier: 13.3.5.4.5.2
Parent bin: Cell cycle organisation > mitosis and meiosis > meiotic recombination > DNA strand exchange > HOP2-MND1 presynaptic filament stabilization complex
